Organism: Citrifermentans bremense R4, genome GCF_014218275.1 (Thermodesulfobacteriota); 20 of 23 orthologous groups of one pathway present.

- AroGA, 3-deoxy-D-arabino-heptulosonate 7-phosphate (DAHP) synthase (COG2876; EC 2.5.1.54): GEOBRER4_RS17665 (WP_185243362.1, 341 aa)
- AroG1, 3-deoxy-D-arabino-heptulosonate 7-phosphate (DAHP) synthase (COG0722; EC 2.5.1.54): GEOBRER4_RS09010 (WP_185245113.1, 357 aa)
- AroG2, 3-deoxy-D-arabino-heptulosonate 7-phosphate (DAHP) synthase (COG3200; EC 2.5.1.54): GEOBRER4_RS07630 (WP_185244893.1, 450 aa)
- AroB, 3-dehydroquinate synthetase (COG0337; EC 4.2.3.4): GEOBRER4_RS13105 (WP_185242676.1, 362 aa)
- AroQ, 3-dehydroquinate dehydratase (COG0757; EC 4.2.1.10): GEOBRER4_RS13090 (WP_174573564.1, 144 aa)
- AroE, Shikimate 5-dehydrogenase (COG0169; EC 1.1.1.25): GEOBRER4_RS08370 (WP_185245006.1, 290 aa)
- AroK, Shikimate kinase (COG0703; EC 2.7.1.71): GEOBRER4_RS00955 (WP_185243847.1, 174 aa), GEOBRER4_RS13110 (WP_185242677.1, 170 aa)
- AroA, 5-enolpyruvylshikimate-3-phosphate synthase (COG0128; EC 2.5.1.19): GEOBRER4_RS04870 (WP_185244464.1, 429 aa)
- AroC, Chorismate synthase (COG0082; EC 4.2.3.5): GEOBRER4_RS13115 (WP_185242678.1, 393 aa), GEOBRER4_RS16845 (WP_185243242.1, 360 aa)
- PheA, Chorismate mutase (COG1605; EC 5.4.99.5): GEOBRER4_RS04860 (WP_185244462.1, 359 aa), GEOBRER4_RS11920 (WP_185242476.1, 91 aa)
- PheA2, Prephenate dehydratase (COG0077; EC 4.2.1.51): GEOBRER4_RS04860 (WP_185244462.1, 359 aa)
- TyrA, Prephenate dehydrogenase (COG0287; EC 1.3.1.12): GEOBRER4_RS04865 (WP_185244463.1, 286 aa)
- TrpE, Anthranilate/para-aminobenzoate synthases component I (COG0147): GEOBRER4_RS01695 (WP_185243966.1, 573 aa), GEOBRER4_RS11445 (WP_185242400.1, 491 aa)
- PabA, Anthranilate/para-aminobenzoate synthase component II (glutamine amidotransferase) (COG0512): GEOBRER4_RS08980 (WP_085812896.1, 189 aa)
- TrpD, Anthranilate phosphoribosyltransferase glycosyltransferase domain (COG0547; EC 2.4.2.18): GEOBRER4_RS08985 (WP_185245108.1, 352 aa)
- TrpF, Phosphoribosylanthranilate isomerase (COG0135; EC 5.3.1.24): GEOBRER4_RS09000 (WP_185245111.1, 206 aa)
- TrpC, Indole-3-glycerol phosphate synthase (COG0134; EC 4.1.1.48): GEOBRER4_RS08990 (WP_185245109.1, 266 aa)
- TrpA, Tryptophan synthase alpha chain (COG0159; EC 4.2.1.20): GEOBRER4_RS04385 (WP_185244384.1, 268 aa)
- TrpB, Tryptophan synthase beta chain (COG0133; EC 4.2.1.20): GEOBRER4_RS04540 (WP_185244410.1, 396 aa)
- TrpB2, Predicted alternative tryptophan synthase beta-subunit (paralog of TrpB) (COG1350; EC 4.2.1.20): GEOBRER4_RS08995 (WP_185245110.1, 451 aa)
Not found in this genome: AroD (COG0710), AroK2 (COG1685), AroH (COG4401)

Pathway or system: Aromatic amino acid biosynthesis.
